Organism: Tripterygium wilfordii
Source: MapMan bin assignment (PLAZA 5.0)

HD1 deacetylase family (28):
TWI09G1405, TWI12G1163, TWI12G1382, TWI14G0837, TWI15G0830, TWI18G0523, TWI23G0266, TWI23G1180, TWI31G1361, TWI34G0019, TWI36G1084, TWI38G0047, TWI38G2393, TWI39G0851, TWI56G0743, TWI56G1447, TWI73G0945, TWI75G0044, TWI75G0390, TWI75G0513, TWI75G1875, TWI79G0393, TWI79G0588, TWI79G0844, TWI79G1505,
TWI79G1581, TWI81G0178, TWI81G0708

HD2 deacetylase (4):
TWI79G0547, TWI74G1258, TWI31G0812, TWI75G0541

SIRTUIN deacetylase (2):
TWI38G1679, TWI75G1840

MapMan bin: Chromatin organisation > post-translational histone modification > histone deacetylation
Identifier: 12.3.2
Parent bin: Chromatin organisation > post-translational histone modification
Child terms with annotated genes: Chromatin organisation > post-translational histone modification > histone deacetylation > HD1 histone deacetylase family (28); Chromatin organisation > post-translational histone modification > histone deacetylation > HD2 histone deacetylase (4); Chromatin organisation > post-translational histone modification > histone deacetylation > SIRTUIN histone deacetylase (2)
